MapMan bin: Lipid metabolism > lipid degradation > triacylglycerol lipase activities > diacyl-/triacylglycerol lipase activities
Species: Chara braunii
Database: MapMan bin assignment (PLAZA 5.0)
Identifier: 5.7.1.2
Parent bin: Lipid metabolism > lipid degradation > triacylglycerol lipase activities
Child terms with annotated genes: Lipid metabolism > lipid degradation > triacylglycerol lipase activities > diacyl-/triacylglycerol lipase activities > lipase (Patatin/SDP) (1); Lipid metabolism > lipid degradation > triacylglycerol lipase activities > diacyl-/triacylglycerol lipase activities > lipase (LIP) (1); Lipid metabolism > lipid degradation > triacylglycerol lipase activities > diacyl-/triacylglycerol lipase activities > lipase (ATGL) (2)

Lipid metabolism > lipid degradation > triacylglycerol lipase activities > diacyl-/triacylglycerol lipase activities > lipase (Patatin/SDP) (1):
CBR_g41365

Lipid metabolism > lipid degradation > triacylglycerol lipase activities > diacyl-/triacylglycerol lipase activities > lipase (LIP) (1):
CBR_g20059

Lipid metabolism > lipid degradation > triacylglycerol lipase activities > diacyl-/triacylglycerol lipase activities > lipase (ATGL) (2):
CBR_g22336, CBR_g45217
